# One carbon pool by folate - Kibdelosporangium phytohabitans
KEGG pathway kphy00670
Organism: Kibdelosporangium phytohabitans (Prokaryotes > Bacteria > Actinomycetota > Kibdelosporangium)
Genes are placed on KEGG's reference pathway by orthology. The organism may not use every step.
Class: Metabolism > Metabolism of cofactors and vitamins

Methionine degradation (module M00035, complete in this genome):
1. L-Methionine => S-Adenosyl-L-methionine. Orthophosphate + Diphosphate + S-Adenosyl-L-methionine <=> ATP + L-Methionine + H2O (R00177, EC 2.5.1.6). Catalysed by S-adenosylmethionine synthetase: AOZ06_21875, AOZ06_26480, AOZ06_36660.
2. S-Adenosyl-L-methionine => S-Adenosyl-L-homocysteine. S-Adenosyl-L-methionine + DNA cytosine <=> S-Adenosyl-L-homocysteine + 5-Methylcytosine in DNA (R04858, EC 2.1.1.37). Catalysed by DNA (cytosine-5)-methyltransferase 1: AOZ06_01585, AOZ06_08350, AOZ06_15825, AOZ06_46695, AOZ06_46700.
3. S-Adenosyl-L-homocysteine => L-Homocysteine. S-Adenosyl-L-homocysteine + H2O <=> Adenosine + L-Homocysteine (R00192, EC 3.13.2.1). Catalysed by adenosylhomocysteinase: AOZ06_26465, AOZ06_42140, AOZ06_48055.
4. L-Serine + L-Homocysteine => L-Cystathionine. L-Serine + L-Homocysteine <=> L-Cystathionine + H2O (R01290, EC 4.2.1.22). Catalysed by cystathionine beta-synthase: AOZ06_06205, AOZ06_29815.

Betaine biosynthesis, choline => betaine (module M00555, complete in this genome):
1. Choline => Betaine aldehyde. Choline + Acceptor <=> Betaine aldehyde + Reduced acceptor (R01025, EC 1.1.99.1). Catalysed by choline dehydrogenase: AOZ06_00340.
2. Betaine aldehyde => Betaine. Betaine aldehyde + NAD+ + H2O <=> Betaine + NADH + 2 H+ (R02565, EC 1.2.1.8). Catalysed by betaine-aldehyde dehydrogenase: AOZ06_14715, AOZ06_34125, AOZ06_36600. Alternatively: Betaine aldehyde + NADP+ + H2O <=> Betaine + NADPH + 2 H+ (R02566, EC 1.2.1.8). Catalysed by betaine-aldehyde dehydrogenase: AOZ06_14715, AOZ06_34125, AOZ06_36600.

C1-unit interconversion, prokaryotes (module M00140, partly present):
1. Tetrahydrofolate <=> 5,10-Methylenetetrahydrofolate. 5,10-Methylenetetrahydrofolate + Glycine + H2O <=> Tetrahydrofolate + L-Serine (R00945, EC 2.1.2.1). Catalysed by glycine hydroxymethyltransferase: glyA (AOZ06_02105), AOZ06_15575, AOZ06_46420.
2. 5,10-Methylenetetrahydrofolate <=> 5,10-Methenyltetrahydrofolate. 5,10-Methylenetetrahydrofolate + NADP+ <=> 5,10-Methenyltetrahydrofolate + NADPH (R01220, EC 1.5.1.5). Catalysed by methylenetetrahydrofolate dehydrogenase (NADP+) / methenyltetrahydrofolate cyclohydrolase: AOZ06_00375, AOZ06_48970.
3. 5,10-Methenyltetrahydrofolate <=> 10-Formyltetrahydrofolate. 5,10-Methenyltetrahydrofolate + H2O <=> 10-Formyltetrahydrofolate + H+ (R01655, EC 3.5.4.9). Catalysed by methylenetetrahydrofolate dehydrogenase (NADP+) / methenyltetrahydrofolate cyclohydrolase: AOZ06_00375, AOZ06_48970.
4. 10-Formyltetrahydrofolate <=> Tetrahydrofolate. Reaction R00943. No gene is listed for this step.

Further reactions:
L-Cystathionine => L-Cysteine. L-Cystathionine + H2O <=> L-Cysteine + Ammonia + 2-Oxobutanoate (R01001, EC 4.4.1.1). Catalysed by cystathionine gamma-lyase: AOZ06_45210.
Tetrahydrofolate + N,N-Dimethylglycine => 5,10-Methylenetetrahydrofolate + Sarcosine. N,N-Dimethylglycine + Tetrahydrofolate + Oxygen <=> Sarcosine + 5,10-Methylenetetrahydrofolate + Hydrogen peroxide (R01564, EC 1.5.3.10). Catalysed by dimethylglycine oxidase: AOZ06_00305.
5-Methyltetrahydrofolate <=> Tetrahydrofolate. 5-Methyltetrahydrofolate + L-Homocysteine <=> Tetrahydrofolate + L-Methionine (R00946, EC 2.1.1.13). Catalysed by 5-methyltetrahydrofolate--homocysteine methyltransferase: metH (AOZ06_13735), AOZ06_26470.
Tetrahydrofolate <=> 5,10-Methylenetetrahydrofolate. [Protein]-S8-aminomethyldihydrolipoyllysine + Tetrahydrofolate <=> Dihydrolipoylprotein + 5,10-Methylenetetrahydrofolate + Ammonia (R04125, EC 2.1.2.10). Catalysed by glycine cleavage system T protein (aminomethyltransferase): AOZ06_13380.
5,10-Methylenetetrahydrofolate <=> Dihydrofolate. dUMP + 5,10-Methylenetetrahydrofolate <=> Dihydrofolate + dTMP (R02101, EC 2.1.1.45). Catalysed by thymidylate synthase: AOZ06_38720.
Dihydrofolate <=> Tetrahydrofolate. Tetrahydrofolate + NAD+ <=> Dihydrofolate + NADH + H+ (R00936, EC 1.5.1.3). Catalysed by dihydrofolate reductase: AOZ06_38725.
Dihydrofolate <=> Tetrahydrofolate. Tetrahydrofolate + NADP+ <=> Dihydrofolate + NADPH + H+ (R00939, EC 1.5.1.3). Catalysed by dihydrofolate reductase: AOZ06_38725.
5,10-Methylenetetrahydrofolate <=> Tetrahydrofolate. 5,10-Methylenetetrahydrofolate + dUMP + NADPH + H+ <=> Tetrahydrofolate + dTMP + NADP+ (R06613, EC 2.1.1.148). Catalysed by thymidylate synthase (FAD): thyX (AOZ06_44015).
5,10-Methylenetetrahydrofolate => 5-Methyltetrahydrofolate. 5-Methyltetrahydrofolate + NAD+ <=> 5,10-Methylenetetrahydrofolate + NADH + H+ (R07168, EC 1.5.1.54). Catalysed by methylenetetrahydrofolate reductase (NADH): AOZ06_13785.
5,10-Methenyltetrahydrofolate => Folinic acid. Folinic acid <=> 5,10-Methenyltetrahydrofolate + H2O (R02300, EC 2.1.2.10). Catalysed by glycine cleavage system T protein (aminomethyltransferase): AOZ06_13380.
Folinic acid => 5,10-Methenyltetrahydrofolate. ATP + Folinic acid + H+ <=> ADP + Orthophosphate + 5,10-Methenyltetrahydrofolate (R02301, EC 6.3.3.2). Catalysed by 5-formyltetrahydrofolate cyclo-ligase: AOZ06_05550.
5,10-Methenyltetrahydrofolate => Tetrahydrofolate. 5'-Phosphoribosylglycinamide + 5,10-Methenyltetrahydrofolate + H2O <=> 5'-Phosphoribosyl-N-formylglycinamide + Tetrahydrofolate (R04326, EC 2.1.2.2). Catalysed by phosphoribosylglycinamide formyltransferase 1: AOZ06_49090.
10-Formyltetrahydrofolate => Tetrahydrofolate. 10-Formyltetrahydrofolate + H2O <=> Formate + Tetrahydrofolate (R00944, EC 3.5.1.10). Catalysed by formyltetrahydrofolate deformylase: AOZ06_50645.
10-Formyltetrahydrofolate <=> Tetrahydrofolate. 10-Formyltetrahydrofolate + 5'-Phosphoribosylglycinamide <=> Tetrahydrofolate + 5'-Phosphoribosyl-N-formylglycinamide (R04325, EC 2.1.2.2). Catalysed by phosphoribosylglycinamide formyltransferase 1: AOZ06_49090.
10-Formyltetrahydrofolate <=> Tetrahydrofolate. 10-Formyltetrahydrofolate + 1-(5'-Phosphoribosyl)-5-amino-4-imidazolecarboxamide <=> Tetrahydrofolate + 1-(5'-Phosphoribosyl)-5-formamido-4-imidazolecarboxamide (R04560, EC 2.1.2.3). Catalysed by phosphoribosylaminoimidazolecarboxamide formyltransferase / IMP cyclohydrolase: purH (AOZ06_49085).
Folate => Tetrahydrofolate. Tetrahydrofolate + 2 NAD+ <=> Folate + 2 NADH + 2 H+ (R00937, EC 1.5.1.3). Catalysed by dihydrofolate reductase: AOZ06_38725.
Folate => Tetrahydrofolate. Tetrahydrofolate + 2 NADP+ <=> Folate + 2 NADPH + 2 H+ (R00940, EC 1.5.1.3). Catalysed by dihydrofolate reductase: AOZ06_38725.
Folate <=> Dihydrofolate. Dihydrofolate + NAD+ <=> Folate + NADH + H+ (R02235, EC 1.5.1.3). Catalysed by dihydrofolate reductase: AOZ06_38725.
Folate <=> Dihydrofolate. Dihydrofolate + NADP+ <=> Folate + NADPH + H+ (R02236, EC 1.5.1.3). Catalysed by dihydrofolate reductase: AOZ06_38725.

Other genes on the map:
AOZ06_32880: glycine dehydrogenase [K00281; EC 1.4.4.2]
AOZ06_09525: dihydrolipoyl dehydrogenase [K00382; EC 1.8.1.4]
AOZ06_13360: dihydrolipoamide dehydrogenase [K00382; EC 1.8.1.4]
AOZ06_32905: hypothetical protein [K02437]

Modules complete in this genome:
Tetrahydrofolate biosynthesis, GTP => THF (M00126)
Methionine degradation (M00035)
Cysteine biosynthesis, homocysteine + serine => cysteine (M00338)
Betaine biosynthesis, choline => betaine (M00555)
Glycine cleavage system (M00621)
